Methane metabolism - Nocardia farcinica IFM 10152
KEGG pathway nfa00680
Organism: Nocardia farcinica IFM 10152 (Prokaryotes > Bacteria > Actinomycetota > Nocardia)
Genes are placed on KEGG's reference pathway by orthology. The organism may not use every step.
Class: Metabolism > Energy metabolism

Methane is metabolized principally by methanotrophs and methanogens in the global carbon cycle. Methanotrophs consume methane as the only source of carbon, while methanogens produce methane as a metabolic byproduct. Methylotrophs, which are microorganisms that can obtain energy for growth by oxidizing one-carbon compounds, such as methanol and methane, are situated between methanotrophs and methanogens. Methanogens can obtain energy for growth by converting a limited number of substrates to methane under anaerobic conditions. Three types of methanogenic pathways are known: CO2 to methane, methanol to methane, and acetate to methane. Methanogens use 2-mercaptoethanesulfonate (CoM; coenzyme M) as the terminal methyl carrier in methanogenesis and have four enzymes for CoM biosynthesis. Coenzyme B-Coenzyme M heterodisulfide reductase (Hdr), requiring for the final reaction steps of methanogenic pathway, is divided into two types: cytoplasmic HdrABC in most methanogens and membrane-bound HdrED in Methanosarcina species. In methanotrophs and methyltrophs methane is oxidized to form formaldehyde, which is at the diverging point for further oxidation to CO2 for energy source and assimilation for biosynthesis. There are three pathways that convert formaldehyde to C2 or C3 compounds: serine pathway, ribulose monophosphate pathway, and xylulose monophosphate pathway. The first two pathways are found in prokaryotes and the third is found in yeast. As a special case of methylotrophs, various amines can be used as carbon sources in trimethylamine metabolism.

Formaldehyde assimilation, ribulose monophosphate pathway (module M00345, partly present)
(1) D-Ribulose 5-phosphate + Formaldehyde => D-arabino-Hex-3-ulose 6-phosphate. Reaction R05338. No gene is listed for this step.
(2) D-arabino-Hex-3-ulose 6-phosphate => D-Fructose 6-phosphate. Reaction R05339. No gene is listed for this step.
(3) D-Fructose 6-phosphate => D-Fructose 1,6-bisphosphate. ATP + D-Fructose 6-phosphate <=> ADP + D-Fructose 1,6-bisphosphate (R00756, EC 2.7.1.11). Catalysed by ATP-dependent phosphofructokinase / diphosphate-dependent phosphofructokinase: pfkA (NFA_42410).
(4) D-Fructose 1,6-bisphosphate <=> D-Glyceraldehyde 3-phosphate. D-Fructose 1,6-bisphosphate <=> Glycerone phosphate + D-Glyceraldehyde 3-phosphate (R01068, EC 4.1.2.13). Catalysed by fructose-bisphosphate aldolase, class II: fba (NFA_53820).

Further reactions
  Glycine => L-Serine. 5,10-Methylenetetrahydrofolate + Glycine + H2O <=> Tetrahydrofolate + L-Serine (R00945, EC 2.1.2.1). Catalysed by glycine hydroxymethyltransferase: glyA (NFA_48130).
  2-Phospho-D-glycerate <=> Phosphoenolpyruvate. 2-Phospho-D-glycerate <=> Phosphoenolpyruvate + H2O (R00658, EC 4.2.1.11). Catalysed by enolase 1/2/3: eno (NFA_48590).
  Phosphoenolpyruvate => Oxaloacetate. Orthophosphate + Oxaloacetate <=> H2O + Phosphoenolpyruvate + CO2 (R00345, EC 4.1.1.31). Catalysed by phosphoenolpyruvate carboxylase: ppc (NFA_19280).
  Oxaloacetate => (S)-Malate. (S)-Malate + NAD+ <=> Oxaloacetate + NADH + H+ (R00342, EC 1.1.1.37). Catalysed by malate dehydrogenase: mdh (NFA_36620).
  (2R)-3-Sulfolactate => 3-Sulfopyruvate. (2R)-3-Sulfolactate + NAD+ <=> 3-Sulfopyruvate + NADH + H+ (R07136, EC 1.1.1.37). Catalysed by malate dehydrogenase: mdh.
  D-Fructose 1,6-bisphosphate => D-Fructose 6-phosphate. D-Fructose 1,6-bisphosphate + H2O <=> D-Fructose 6-phosphate + Orthophosphate (R00762, EC 3.1.3.11). Catalysed by fructose-1,6-bisphosphatase II: NFA_48000.
  L-Serine => 5,10-Methylenetetrahydromethanopterin. L-Serine + 5,6,7,8-Tetrahydromethanopterin <=> 5,10-Methylenetetrahydromethanopterin + Glycine + H2O (R09099, EC 2.1.2.1). Catalysed by glycine hydroxymethyltransferase: glyA.
  Formaldehyde => Formate + Methanol. 2 Formaldehyde + H2O <=> Formate + Methanol (R00614, EC 1.2.98.1). Catalysed by formaldehyde dismutase / methanol dehydrogenase: NFA_22240.
  S-(Hydroxymethyl)glutathione => S-Formylglutathione. S-(Hydroxymethyl)glutathione + NAD+ <=> S-Formylglutathione + NADH + H+ (R06983, EC 1.1.1.284). Catalysed by S-(hydroxymethyl)glutathione dehydrogenase / alcohol dehydrogenase: NFA_16040.
  Methylamine => N-Methyl-L-glutamate. Methylamine + L-Glutamate <=> Ammonia + N-Methyl-L-glutamate (R01586, EC 2.1.1.21). Catalysed by methylamine---glutamate N-methyltransferase subunit A: NFA_21030; methylamine---glutamate N-methyltransferase subunit B: NFA_21020; methylamine---glutamate N-methyltransferase subunit C: NFA_21010.

Compounds on the reference map, across all species
CO2; Pyruvate; Acetyl-CoA; Acetate; Oxaloacetate; Glycine; Glyoxylate; Formate; L-Serine; Formaldehyde; Phosphoenolpyruvate; L-Tyrosine; D-Fructose 6-phosphate; Tetrahydrofolate; Glycerone phosphate; D-Glyceraldehyde 3-phosphate; Methanol; 5,10-Methylenetetrahydrofolate; (S)-Malate; Hydroxypyruvate; Glycerone; 3-Phospho-D-glycerate; D-Ribulose 5-phosphate; Methylamine; Acetyl phosphate; D-Xylulose 5-phosphate; CO; D-Glycerate; 2-Oxoadipate; D-Fructose 1,6-bisphosphate; Tyramine; Dimethylamine; Trimethylamine; Sulfoacetaldehyde; 2-Phospho-D-glycerate; Methanofuran; Coenzyme F420; Formylmethanofuran; O-Phospho-L-serine; S-Formylglutathione; N-Methyl-L-glutamate; Reduced coenzyme F420; Trimethylamine N-oxide; 5,6,7,8-Tetrahydromethanopterin; 5-Formyl-5,6,7,8-tetrahydromethanopterin; Methane; 3-Phosphonooxypyruvate; Coenzyme M; 2-(Methylthio)ethanesulfonate; 5,10-Methenyltetrahydromethanopterin; L-Malyl-CoA; 5,10-Methylenetetrahydromethanopterin; 5-Methyl-5,6,7,8-tetrahydromethanopterin; Coenzyme B; 5-Amino-6-(1-D-ribitylamino)uracil; Coenzyme M 7-mercaptoheptanoylthreonine-phosphate heterodisulfide; 3-Sulfopyruvate; D-arabino-Hex-3-ulose 6-phosphate; (2R)-O-Phospho-3-sulfolactate; (2R)-3-Sulfolactate; S-(Hydroxymethyl)glutathione; (R)-(Homo)2-citrate; 2-Oxopimelate; 2-Oxosuberate; 7-Oxoheptanoic acid; 7-Mercaptoheptanoic acid; 7-Mercaptoheptanoylthreonine; (-)-threo-Iso(homo)2-citrate; (R)-(Homo)3-citrate; (-)-threo-Iso(homo)3-citrate; 5-Methyl-H4SPT; Tetrahydrosarcinapterin; Coenzyme F420-3; Coenzyme F420-1; Coenzyme F420-0; 7,8-Didemethyl-8-hydroxy-5-deazariboflavin; (2S)-Lactyl-2-diphospho-5'-guanosine; (2S)-2-Phospholactate; cis-(Homo)2-aconitate; cis-(Homo)3-aconitate; gamma-Glutamyltyramine; (5-Formylfuran-3-yl)methyl phosphate; [5-(Aminomethyl)furan-3-yl]methyl phosphate; [5-(Aminomethyl)furan-3-yl]methyl diphosphate; (4-{4-[2-(gamma-L-Glutamylamino)ethyl]phenoxymethyl}furan-2-yl)methanamine; 5-Amino-5-(4-hydroxybenzyl)-6-(D-ribitylimino)-5,6-dihydrouracil; Dehydro coenzyme F420-0; Enolpyruvoyl-2-diphospho-5'-guanosine

Modules complete in this genome
  Serine biosynthesis, glycerate-3P => serine (M00020)

Related pathways
  Glycolysis / Gluconeogenesis; Pentose phosphate pathway; Glycine, serine and threonine metabolism; Lysine biosynthesis; Glyoxylate and dicarboxylate metabolism; Riboflavin metabolism; Folate biosynthesis; Nitrogen metabolism; Sulfur metabolism
